Hydrogen sulfide biosynthesis in Endobacterium cereale

Class: Sulfur metabolism. Proteins placed by automatic annotation (unreviewed entries).

Sub-pathway: sulfite from sulfate
Step 1 of 3: sulfate adenylyltransferase (EC 2.7.7.4). Genes: cysD (GAO09_12775, A0A6A8A837), cysD (GAO09_19055, A0A6A8AA91)
  sulfate + ATP + H(+) = adenosine 5'-phosphosulfate + diphosphate [RHEA:18133]
Step 1 of 3: sulfate adenylyltransferase (EC 2.7.7.4); adenylyl-sulfate kinase (EC 2.7.1.25). Genes: cysN (GAO09_12780, A0A6A8A6G1), cysN (GAO09_19050, A0A6A8AH71)
  sulfate + ATP + H(+) = adenosine 5'-phosphosulfate + diphosphate [RHEA:18133]
  adenosine 5'-phosphosulfate + ATP = 3'-phosphoadenylyl sulfate + ADP + H(+) [RHEA:24152]
